A KEGG organism pathway
Organism: Pseudoblastomonas marina (Prokaryotes > Bacteria > Alphaproteobacteria > Pseudoblastomonas)
Derived from the reference map by orthology, which does not show that the pathway is active here.

Reactions:
  L-Methionine => S-Adenosyl-L-methionine. Orthophosphate + Diphosphate + S-Adenosyl-L-methionine <=> ATP + L-Methionine + H2O (R00177, EC 2.5.1.6). Catalysed by S-adenosylmethionine synthetase: metK (T8S45_13175).
  cis-beta-D-Glucosyl-2-hydroxycinnamate => cis-2-Hydroxycinnamate. cis-beta-D-Glucosyl-2-hydroxycinnamate + H2O <=> cis-2-Hydroxycinnamate + D-Glucose (R04998, EC 3.2.1.21). Catalysed by beta-glucosidase: T8S45_09205.
  3-Dehydroshikimate => 3,5-Dehydroshikimate. 3-Dehydroshikimate + NADP+ <=> 3,5-Dehydroshikimate + NADPH + H+ (R12885, EC 1.1.1.25). Catalysed by shikimate dehydrogenase: T8S45_11820.

The pathway described above: Biosynthesis of various plant secondary metabolites - Pseudoblastomonas marina
KEGG pathway bmaa00999
Class: Metabolism > Biosynthesis of other secondary metabolites
